Organism: Canis lupus familiaris
Source: Rat Genome Database Pathway Ontology annotations
Evidence codes: ISO sequence orthology

Genes annotated directly (4):
- CRLS1 (cardiolipin synthase 1): ISO PMID:24769127
- PGS1 (phosphatidylglycerophosphate synthase 1): ISO PMID:24769127
- PTPMT1 (protein tyrosine phosphatase mitochondrial 1): ISO PMID:24769127
- TAMM41 (TAM41 mitochondrial translocator assembly and maintenance homolog): ISO PMID:24769127

Pathway: cardiolipin biosynthetic pathway
Those metabolic reactions involved in the synthesis of cardiolipin, a molecule important for mitochondrial function.
Identifier: PW:0001345
Parent terms: is a cardiolipin metabolic pathway
